Myo-inositol biosynthesis in Cairina moschata

Class: Polyol metabolism. Proteins placed by automatic annotation (unreviewed entries).

Sub-pathway: myo-inositol from D-glucose 6-phosphate
Step 1 of 2: inositol-3-phosphate synthase (EC 5.5.1.4). Genes: ENSCMMG00000005238.1 (A0A8C3BLY9)
  D-glucose 6-phosphate = 1D-myo-inositol 3-phosphate [RHEA:10716]
Step 2 of 2: inositol-phosphate phosphatase (EC 3.1.3.25). Genes: ENSCMMG00000015875.1 (A0A8C3CX79)
  a myo-inositol phosphate + H2O = myo-inositol + phosphate [RHEA:24056]
Step 2 of 2: inositol-phosphate phosphatase (EC 3.1.3.25); D-galactose 1-phosphate phosphatase (EC 3.1.3.94). Genes: ENSCMMG00000002017.1 (A0A8C3B842)
  a myo-inositol phosphate + H2O = myo-inositol + phosphate [RHEA:24056]
  adenosine 2'-phosphate + H2O = adenosine + phosphate [RHEA:37343]
  glycerol 2-phosphate + H2O = glycerol + phosphate [RHEA:13105]
  1D-myo-inositol 4-phosphate + H2O = myo-inositol + phosphate [RHEA:30735]
  1D-myo-inositol 6-phosphate + H2O = myo-inositol + phosphate [RHEA:44160]
  1D-myo-inositol 2-phosphate + H2O = myo-inositol + phosphate [RHEA:44152]
  alpha-D-galactose 1-phosphate + H2O = D-galactose + phosphate [RHEA:29315]
  1D-myo-inositol 5-phosphate + H2O = myo-inositol + phosphate [RHEA:44156]
  alpha-D-glucose 1-phosphate + H2O = D-glucose + phosphate [RHEA:19933]
  1D-myo-inositol 1-phosphate + H2O = myo-inositol + phosphate [RHEA:27670]
  1D-myo-inositol 3-phosphate + H2O = myo-inositol + phosphate [RHEA:30739]
  beta-D-fructose 1-phosphate + H2O = D-fructose + phosphate [RHEA:35603]
  scyllo-inositol 1-phosphate + H2O = scyllo-inositol + phosphate [RHEA:82131]
  D-glucose 6-phosphate + H2O = D-glucose + phosphate [RHEA:16689]
